Target: MC1R
Organism: Homo sapiens
Evidence: text mining, prediction, high-throughput screens or automatic expansion of pathway diagrams; not curated as such by hand
Identifier: Q01726
Protein name: Melanocyte-stimulating hormone receptor

Text-mined or predicted regulation:
1. CSNK1D (Casein kinase I isoform delta) acts on MC1R [NetworKIN; PMID 17570479]
2. CSNK2A2 (Casein kinase II subunit alpha') acts on MC1R [NetworKIN; PMID 17570479]
3. IRF1 (Interferon regulatory factor 1) induces transcription of MC1R [ExTRI; PMID 17159910]
4. TBPL1 (TATA box-binding protein-like 1) induces transcription of MC1R [ExTRI; PMID 12204775]
5. Transcription factors without a cited paper, each regulates transcription of MC1R: MBD1 [ARACNe-GTEx, ReMap, DoRothEA confidence C]; MYNN [ReMap, DoRothEA confidence D]; REST, TCF4 [ENCODE-proximal]; USF1 [RegNetwork, TRED, DoRothEA confidence D]